# GBP7
Organism: Homo sapiens

Predicted complexes listed under this subunit:
1. GBP6, GBP7 [hu.MAP2, hu.MAP3]